Organism: Chenopodium quinoa
Source: MapMan bin assignment (MapMan store resource 546)

CYCLIN regulatory protein activities (61):
aur62000227-ra, aur62000803-ra, aur62000834-ra, aur62000905-ra, aur62001146-ra, aur62001905-ra, aur62003285-ra, aur62003377-ra, aur62003906-ra, aur62003932-ra, aur62003997-ra, aur62005070-ra, aur62005140-ra, aur62005165-ra, aur62006573-ra, aur62009608-ra, aur62010252-ra, aur62010271-ra, aur62012067-ra, aur62013234-ra, aur62013251-ra, aur62013692-ra, aur62013763-ra, aur62014490-ra, aur62016530-ra,
aur62018380-ra, aur62019014-ra, aur62023391-ra, aur62024327-ra, aur62024844-ra, aur62026615-ra, aur62027180-ra, aur62027579-ra, aur62027855-ra, aur62029453-ra, aur62030282-ra, aur62032185-ra, aur62032374-ra, aur62032375-ra, aur62033544-ra, aur62034507-ra, aur62034632-ra, aur62035197-ra, aur62035780-ra, aur62036638-ra, aur62036858-ra, aur62036879-ra, aur62037443-ra, aur62038096-ra, aur62038249-ra,
aur62038635-ra, aur62038802-ra, aur62039404-ra, aur62040026-ra, aur62040249-ra, aur62040624-ra, aur62040799-ra, aur62040867-ra, aur62043205-ra, aur62043697-ra, aur62044740-ra

CYCLIN-dependent protein kinase complex (22):
aur62000549-ra, aur62000572-ra, aur62002003-ra, aur62003799-ra, aur62005577-ra, aur62006460-ra, aur62006902-ra, aur62006925-ra, aur62010957-ra, aur62014343-ra, aur62019085-ra, aur62021462-ra, aur62024153-ra, aur62025896-ra, aur62028402-ra, aur62029661-ra, aur62029816-ra, aur62029943-ra, aur62035182-ra, aur62039760-ra, aur62041324-ra, aur62043316-ra

CYCLIN-dependent protein kinase inhibitor activities (19):
aur62000124-ra, aur62001796-ra, aur62001943-ra, aur62003862-ra, aur62006459-ra, aur62008793-ra, aur62008909-ra, aur62009484-ra, aur62009584-ra, aur62013557-ra, aur62019305-ra, aur62020306-ra, aur62029815-ra, aur62031801-ra, aur62036124-ra, aur62039347-ra, aur62040150-ra, aur62041867-ra, aur62044257-ra

Key regulatory protein (3):
aur62033843-ra, aur62035738-ra, aur62041503-ra

Regulatory checkpoint kinase (2):
aur62008593-ra aur62033185-ra

Regulatory protein (2):
aur62032255-ra, aur62011940-ra

Regulatory helicase (2):
aur62011630-ra, aur62016445-ra

Mobile transcription factor (2):
aur62009325-ra, aur62023012-ra

MuvB/DREAM regulatory complexes (17):
aur62000808-ra, aur62001537-ra, aur62001538-ra, aur62005159-ra, aur62008146-ra, aur62009310-ra, aur62010953-ra, aur62011702-ra, aur62012919-ra, aur62020244-ra, aur62020245-ra, aur62021466-ra, aur62028728-ra, aur62029664-ra, aur62040383-ra, aur62041724-ra, aur62043447-ra

MapMan bin: Cell division > cell cycle organisation > cell cycle control
Identifier: 13.2.1
Parent bin: Cell division > cell cycle organisation
Child terms with annotated genes: Cell division > cell cycle organisation > cell cycle control > CYCLIN regulatory protein activities (61); Cell division > cell cycle organisation > cell cycle control > CYCLIN-dependent protein kinase complex (22); Cell division > cell cycle organisation > cell cycle control > CYCLIN-dependent protein kinase inhibitor activities (19); Cell division > cell cycle organisation > cell cycle control > key regulatory protein (RBR) (3); Cell division > cell cycle organisation > cell cycle control > regulatory checkpoint kinase (WEE1) (2); Cell division > cell cycle organisation > cell cycle control > regulatory protein (FBL17) (2); Cell division > cell cycle organisation > cell cycle control > regulatory helicase (RTEL) (2); Cell division > cell cycle organisation > cell cycle control > mobile transcription factor (MYB3R1/R4) (2); Cell division > cell cycle organisation > cell cycle control > MuvB/DREAM regulatory complexes (17)
